13616 (GEMsforTrophicLevels): Pool reactions (part 1 of 2)
Organism: Monodelphis domestica
49 reactions and 18 genes.

1. HMR_0010, EC 3.1.1.23
   1-acylglycerol-VLDL pool + H2O => glycerol + fatty acid-VLDL pool  (cytosol)
   Genes: ABHD6 or ABHD12 or MGLL

2. HMR_0011
   0.5 fatty acid-chylomicron pool + 0.5 fatty acid-VLDL pool => fatty acid-uptake pool  (extracellular)

3. HMR_0012
   fatty acid-uptake pool => 0.0001 (10Z)-heptadecenoic acid + 0.0001 (11Z,14Z)-eicosadienoic acid + 0.0001 (11Z,14Z,17Z)-eicosatrienoic acid + 0.0001 (13Z)-eicosenoic acid + 0.0001 (13Z)-octadecenoic acid + 0.0001 (13Z,16Z)-docosadienoic acid + 0.0001 (4Z,7Z,10Z,13Z,16Z)-DPA + 0.0001 (6Z,9Z)-octadecadienoic acid + 0.0001 (6Z,9Z,12Z,15Z,18Z)-TPA + 0.0001 (6Z,9Z,12Z,15Z,18Z,21Z)-THA + 0.0001 (7Z)-octadecenoic acid + 0.0001 (7Z)-tetradecenoic acid + 0.0001 (9E)-tetradecenoic acid + 0.0001 (9Z,12Z,15Z,18Z)-TTA + 0.0001 (9Z,12Z,15Z,18Z,21Z)-TPA + 0.0001 10,13,16,19-docosatetraenoic acid + 0.0001 10,13,16-docosatriynoic acid + 0.0001 12,15,18,21-tetracosatetraenoic acid + 0.0001 13,16,19-docosatrienoic acid + 0.0001 7-palmitoleic acid + 0.0001 8,11-eicosadienoic acid + 0.0001 9-eicosenoic acid + 0.0001 9-heptadecylenic acid + 0.0001 adrenic acid + 0.0082 arachidonate + 0.0001 behenic acid + 0.0001 cerotic acid + 0.0001 cis-cetoleic acid + 0.0001 cis-erucic acid + 0.0001 cis-gondoic acid + 0.0001 cis-vaccenic acid + 0.0041 DHA + 0.002 dihomo-gamma-linolenate + 0.0001 DPA + 0.0001 eicosanoate + 0.0001 elaidate + 0.001 EPA + 0.0001 gamma-linolenate + 0.0001 henicosanoic acid + 0.0001 lauric acid + 0.0001 lignocerate + 0.1535 linoleate + 0.0092 linolenate + 0.0001 margaric acid + 0.0001 mead acid + 0.0338 myristic acid + 0.0001 nervonic acid + 0.0001 nonadecylic acid + 0.3837 oleate + 0.0001 omega-3-arachidonic acid + 0.3015 palmitate + 0.0522 palmitolate + 0.0001 pentadecylic acid + 0.0001 physeteric acid + 0.046 stearate + 0.0001 stearidonic acid + 0.0001 tricosanoic acid + 0.0001 tridecylic acid + 0.0001 ximenic acid  (extracellular)

4. HMR_0013, EC 3.1.1.34
   HDL => 20 cholesterol + 160 cholesterol-ester pool + HDL remnant  (extracellular)
   Genes: LPL

5. HMR_0014, EC 3.1.1.34
   LDL => 680 cholesterol + 1515 cholesterol-ester pool + LDL remnant  (extracellular)
   Genes: LPL

6. HMR_0477
   2 bile-PC pool + PC-LD pool + PE-LD pool => phospholipids extracellular pool  (extracellular)

7. HMR_0685
   fatty acid-LD-TG1 pool (liver tissue) => 0.0001 (10Z)-heptadecenoic acid + 0.0001 (11Z,14Z)-eicosadienoic acid + 0.0001 (11Z,14Z,17Z)-eicosatrienoic acid + 0.0001 (13Z)-eicosenoic acid + 0.0001 (13Z)-octadecenoic acid + 0.0001 (13Z,16Z)-docosadienoic acid + 0.0001 (4Z,7Z,10Z,13Z,16Z)-DPA + 0.0001 (6Z,9Z)-octadecadienoic acid + 0.0001 (6Z,9Z,12Z,15Z,18Z)-TPA + 0.0001 (6Z,9Z,12Z,15Z,18Z,21Z)-THA + 0.0001 (7Z)-octadecenoic acid + 0.0001 (7Z)-tetradecenoic acid + 0.0001 (9E)-tetradecenoic acid + 0.0001 (9Z,12Z,15Z,18Z)-TTA + 0.0001 (9Z,12Z,15Z,18Z,21Z)-TPA + 0.0001 10,13,16,19-docosatetraenoic acid + 0.0001 10,13,16-docosatriynoic acid + 0.0001 12,15,18,21-tetracosatetraenoic acid + 0.0001 13,16,19-docosatrienoic acid + 0.0001 7-palmitoleic acid + 0.0001 8,11-eicosadienoic acid + 0.0001 9-eicosenoic acid + 0.0001 9-heptadecylenic acid + 0.0001 adrenic acid + 0.0024 arachidonate + 0.0001 behenic acid + 0.0001 cerotic acid + 0.0001 cis-cetoleic acid + 0.0001 cis-erucic acid + 0.0001 cis-gondoic acid + 0.0208 cis-vaccenic acid + 0.0005 DHA + 0.0013 dihomo-gamma-linolenate + 0.0017 DPA + 0.0001 eicosanoate + 0.0001 elaidate + 0.0013 EPA + 0.0048 gamma-linolenate + 0.0001 henicosanoic acid + 0.0001 lauric acid + 0.0001 lignocerate + 0.0741 linoleate + 0.0037 linolenate + 0.0001 margaric acid + 0.0001 mead acid + 0.0096 myristic acid + 0.0001 nervonic acid + 0.0001 nonadecylic acid + 0.122 oleate + 0.0001 omega-3-arachidonic acid + 0.64 palmitate + 0.0286 palmitolate + 0.0001 pentadecylic acid + 0.0001 physeteric acid + 0.082 stearate + 0.0028 stearidonic acid + 0.0001 tricosanoic acid + 0.0001 tridecylic acid + 0.0001 ximenic acid  (cytosol)
   Evidence: PMID 16137923

8. HMR_0688
   fatty acid-LD-PC pool (liver tissue) <=> 0.0005 (10Z)-heptadecenoic acid + 0.0005 (11Z,14Z)-eicosadienoic acid + 0.0005 (11Z,14Z,17Z)-eicosatrienoic acid + 0.0005 (13Z)-eicosenoic acid + 0.0005 (13Z)-octadecenoic acid + 0.0005 (13Z,16Z)-docosadienoic acid + 0.0039 (4Z,7Z,10Z,13Z,16Z)-DPA + 0.0005 (6Z,9Z)-octadecadienoic acid + 0.0005 (6Z,9Z,12Z,15Z,18Z)-TPA + 0.0005 (6Z,9Z,12Z,15Z,18Z,21Z)-THA + 0.0005 (7Z)-octadecenoic acid + 0.0005 (7Z)-tetradecenoic acid + 0.0005 (9E)-tetradecenoic acid + 0.0005 (9Z,12Z,15Z,18Z)-TTA + 0.0005 (9Z,12Z,15Z,18Z,21Z)-TPA + 0.0005 10,13,16,19-docosatetraenoic acid + 0.0005 10,13,16-docosatriynoic acid + 0.0005 12,15,18,21-tetracosatetraenoic acid + 0.0005 13,16,19-docosatrienoic acid + 0.0005 7-palmitoleic acid + 0.0005 8,11-eicosadienoic acid + 0.0005 9-eicosenoic acid + 0.0005 9-heptadecylenic acid + 0.0011 adrenic acid + 0.0709 arachidonate + 0.0005 behenic acid + 0.0005 cerotic acid + 0.0005 cis-cetoleic acid + 0.0005 cis-erucic acid + 0.0005 cis-gondoic acid + 0.0271 cis-vaccenic acid + 0.0252 DHA + 0.0228 dihomo-gamma-linolenate + 0.0056 DPA + 0.0005 eicosanoate + 0.0005 elaidate + 0.0109 EPA + 0.0036 gamma-linolenate + 0.0005 henicosanoic acid + 0.0005 lauric acid + 0.0005 lignocerate + 0.2479 linoleate + 0.0047 linolenate + 0.0005 margaric acid + 0.0005 mead acid + 0.0054 myristic acid + 0.0005 nervonic acid + 0.0005 nonadecylic acid + 0.1143 oleate + 0.0178 omega-3-arachidonic acid + 0.2781 palmitate + 0.0105 palmitolate + 0.0005 pentadecylic acid + 0.0005 physeteric acid + 0.1271 stearate + 0.0026 stearidonic acid + 0.0005 tricosanoic acid + 0.0005 tridecylic acid + 0.0005 ximenic acid  (cytosol)
   Evidence: PMID 16137923

9. HMR_0692
   fatty acid-LD-SM pool (liver tissue) <=> 0.002 (10Z)-heptadecenoic acid + 0.002 (11Z,14Z)-eicosadienoic acid + 0.002 (11Z,14Z,17Z)-eicosatrienoic acid + 0.002 (13Z)-eicosenoic acid + 0.002 (13Z)-octadecenoic acid + 0.002 (13Z,16Z)-docosadienoic acid + 0.002 (4Z,7Z,10Z,13Z,16Z)-DPA + 0.002 (6Z,9Z)-octadecadienoic acid + 0.002 (6Z,9Z,12Z,15Z,18Z)-TPA + 0.002 (6Z,9Z,12Z,15Z,18Z,21Z)-THA + 0.002 (7Z)-octadecenoic acid + 0.002 (7Z)-tetradecenoic acid + 0.002 (9E)-tetradecenoic acid + 0.002 (9Z,12Z,15Z,18Z)-TTA + 0.002 (9Z,12Z,15Z,18Z,21Z)-TPA + 0.002 10,13,16,19-docosatetraenoic acid + 0.002 10,13,16-docosatriynoic acid + 0.002 12,15,18,21-tetracosatetraenoic acid + 0.002 13,16,19-docosatrienoic acid + 0.002 7-palmitoleic acid + 0.002 8,11-eicosadienoic acid + 0.002 9-eicosenoic acid + 0.002 9-heptadecylenic acid + 0.002 adrenic acid + 0.0136 arachidonate + 0.002 behenic acid + 0.002 cerotic acid + 0.002 cis-cetoleic acid + 0.002 cis-erucic acid + 0.002 cis-gondoic acid + 0.0453 cis-vaccenic acid + 0.003 DHA + 0.002 dihomo-gamma-linolenate + 0.002 DPA + 0.002 eicosanoate + 0.002 elaidate + 0.0068 EPA + 0.002 gamma-linolenate + 0.002 henicosanoic acid + 0.002 lauric acid + 0.002 lignocerate + 0.025 linoleate + 0.0075 linolenate + 0.002 margaric acid + 0.002 mead acid + 0.011 myristic acid + 0.002 nervonic acid + 0.002 nonadecylic acid + 0.061 oleate + 0.002 omega-3-arachidonic acid + 0.557 palmitate + 0.0358 palmitolate + 0.002 pentadecylic acid + 0.002 physeteric acid + 0.138 stearate + 0.002 stearidonic acid + 0.002 tricosanoic acid + 0.002 tridecylic acid + 0.002 ximenic acid  (cytosol)
   Evidence: PMID 16137923

10. Fatty acid pool formation and breakdown (HMR_10033)
   fatty acid pool <=> 0.0004 (10Z)-heptadecenoic acid + 0.0004 (11Z,14Z)-eicosadienoic acid + 0.0004 (11Z,14Z,17Z)-eicosatrienoic acid + 0.0004 (13Z)-eicosenoic acid + 0.0004 (13Z)-octadecenoic acid + 0.0004 (13Z,16Z)-docosadienoic acid + 0.0038 (4Z,7Z,10Z,13Z,16Z)-DPA + 0.0004 (6Z,9Z)-octadecadienoic acid + 0.0004 (6Z,9Z,12Z,15Z,18Z)-TPA + 0.0004 (6Z,9Z,12Z,15Z,18Z,21Z)-THA + 0.0004 (7Z)-octadecenoic acid + 0.0004 (7Z)-tetradecenoic acid + 0.0004 (9E)-tetradecenoic acid + 0.0004 (9Z,12Z,15Z,18Z)-TTA + 0.0004 (9Z,12Z,15Z,18Z,21Z)-TPA + 0.0004 10,13,16,19-docosatetraenoic acid + 0.0004 10,13,16-docosatriynoic acid + 0.0004 12,15,18,21-tetracosatetraenoic acid + 0.0004 13,16,19-docosatrienoic acid + 0.0004 7-palmitoleic acid + 0.0004 8,11-eicosadienoic acid + 0.0004 9-eicosenoic acid + 0.0004 9-heptadecylenic acid + 0.0014 adrenic acid + 0.1083 arachidonate + 0.0004 behenic acid + 0.0004 cerotic acid + 0.0004 cis-cetoleic acid + 0.0004 cis-erucic acid + 0.0004 cis-gondoic acid + 0.025 cis-vaccenic acid + 0.0278 DHA + 0.0215 dihomo-gamma-linolenate + 0.0059 DPA + 0.0004 eicosanoate + 0.0004 elaidate + 0.0116 EPA + 0.0029 gamma-linolenate + 0.0004 henicosanoic acid + 0.0004 lauric acid + 0.0004 lignocerate + 0.1915 linoleate + 0.0084 linolenate + 0.0004 margaric acid + 0.0004 mead acid + 0.0133 myristic acid + 0.0004 nervonic acid + 0.0004 nonadecylic acid + 0.1545 oleate + 0.0115 omega-3-arachidonic acid + 0.222 palmitate + 0.0219 palmitolate + 0.0004 pentadecylic acid + 0.0004 physeteric acid + 0.1498 stearate + 0.0025 stearidonic acid + 0.0004 tricosanoic acid + 0.0004 tridecylic acid + 0.0004 ximenic acid  (cytosol)

11. HMR_0686
   fatty acid-LD-TG2 pool (liver tissue) => 0.0001 (10Z)-heptadecenoic acid + 0.0001 (11Z,14Z)-eicosadienoic acid + 0.0001 (11Z,14Z,17Z)-eicosatrienoic acid + 0.0001 (13Z)-eicosenoic acid + 0.0001 (13Z)-octadecenoic acid + 0.0001 (13Z,16Z)-docosadienoic acid + 0.0016 (4Z,7Z,10Z,13Z,16Z)-DPA + 0.0001 (6Z,9Z)-octadecadienoic acid + 0.0001 (6Z,9Z,12Z,15Z,18Z)-TPA + 0.0001 (6Z,9Z,12Z,15Z,18Z,21Z)-THA + 0.0001 (7Z)-octadecenoic acid + 0.0001 (7Z)-tetradecenoic acid + 0.0001 (9E)-tetradecenoic acid + 0.0001 (9Z,12Z,15Z,18Z)-TTA + 0.0001 (9Z,12Z,15Z,18Z,21Z)-TPA + 0.0001 10,13,16,19-docosatetraenoic acid + 0.0001 10,13,16-docosatriynoic acid + 0.0001 12,15,18,21-tetracosatetraenoic acid + 0.0001 13,16,19-docosatrienoic acid + 0.0001 7-palmitoleic acid + 0.0001 8,11-eicosadienoic acid + 0.0001 9-eicosenoic acid + 0.0001 9-heptadecylenic acid + 0.0032 adrenic acid + 0.0521 arachidonate + 0.0001 behenic acid + 0.0001 cerotic acid + 0.0001 cis-cetoleic acid + 0.0001 cis-erucic acid + 0.0001 cis-gondoic acid + 0.0217 cis-vaccenic acid + 0.0081 DHA + 0.0023 dihomo-gamma-linolenate + 0.0018 DPA + 0.0001 eicosanoate + 0.0001 elaidate + 0.0003 EPA + 0.003 gamma-linolenate + 0.0001 henicosanoic acid + 0.0001 lauric acid + 0.0001 lignocerate + 0.281 linoleate + 0.0119 linolenate + 0.0001 margaric acid + 0.0001 mead acid + 0.0024 myristic acid + 0.0001 nervonic acid + 0.0001 nonadecylic acid + 0.4226 oleate + 0.0001 omega-3-arachidonic acid + 0.12 palmitate + 0.0229 palmitolate + 0.0001 pentadecylic acid + 0.0001 physeteric acid + 0.0384 stearate + 0.0025 stearidonic acid + 0.0001 tricosanoic acid + 0.0001 tridecylic acid + 0.0001 ximenic acid  (cytosol)
   Evidence: PMID 16137923

12. HMR_0687
   fatty acid-LD-TG3 pool (liver tissue) => 0.0001 (10Z)-heptadecenoic acid + 0.0001 (11Z,14Z)-eicosadienoic acid + 0.0001 (11Z,14Z,17Z)-eicosatrienoic acid + 0.0001 (13Z)-eicosenoic acid + 0.0001 (13Z)-octadecenoic acid + 0.0001 (13Z,16Z)-docosadienoic acid + 0.0011 (4Z,7Z,10Z,13Z,16Z)-DPA + 0.0001 (6Z,9Z)-octadecadienoic acid + 0.0001 (6Z,9Z,12Z,15Z,18Z)-TPA + 0.0001 (6Z,9Z,12Z,15Z,18Z,21Z)-THA + 0.0001 (7Z)-octadecenoic acid + 0.0001 (7Z)-tetradecenoic acid + 0.0001 (9E)-tetradecenoic acid + 0.0001 (9Z,12Z,15Z,18Z)-TTA + 0.0001 (9Z,12Z,15Z,18Z,21Z)-TPA + 0.0001 10,13,16,19-docosatetraenoic acid + 0.0001 10,13,16-docosatriynoic acid + 0.0001 12,15,18,21-tetracosatetraenoic acid + 0.0001 13,16,19-docosatrienoic acid + 0.0001 7-palmitoleic acid + 0.0001 8,11-eicosadienoic acid + 0.0001 9-eicosenoic acid + 0.0001 9-heptadecylenic acid + 0.0022 adrenic acid + 0.0264 arachidonate + 0.0001 behenic acid + 0.0001 cerotic acid + 0.0001 cis-cetoleic acid + 0.0001 cis-erucic acid + 0.0001 cis-gondoic acid + 0.0194 cis-vaccenic acid + 0.0221 DHA + 0.0141 dihomo-gamma-linolenate + 0.0038 DPA + 0.0001 eicosanoate + 0.0001 elaidate + 0.0035 EPA + 0.0081 gamma-linolenate + 0.0001 henicosanoic acid + 0.0001 lauric acid + 0.0001 lignocerate + 0.278 linoleate + 0.0023 linolenate + 0.0001 margaric acid + 0.0001 mead acid + 0.003 myristic acid + 0.0001 nervonic acid + 0.0001 nonadecylic acid + 0.4519 oleate + 0.0001 omega-3-arachidonic acid + 0.0849 palmitate + 0.014 palmitolate + 0.0001 pentadecylic acid + 0.0001 physeteric acid + 0.0584 stearate + 0.0026 stearidonic acid + 0.0001 tricosanoic acid + 0.0001 tridecylic acid + 0.0001 ximenic acid  (cytosol)
   Evidence: PMID 16137923

13. HMR_0689
   fatty acid-LD-PE pool (liver tissue) => 0.0005 (10Z)-heptadecenoic acid + 0.0005 (11Z,14Z)-eicosadienoic acid + 0.0005 (11Z,14Z,17Z)-eicosatrienoic acid + 0.0005 (13Z)-eicosenoic acid + 0.0005 (13Z)-octadecenoic acid + 0.0005 (13Z,16Z)-docosadienoic acid + 0.0052 (4Z,7Z,10Z,13Z,16Z)-DPA + 0.0005 (6Z,9Z)-octadecadienoic acid + 0.0005 (6Z,9Z,12Z,15Z,18Z)-TPA + 0.0005 (6Z,9Z,12Z,15Z,18Z,21Z)-THA + 0.0005 (7Z)-octadecenoic acid + 0.0005 (7Z)-tetradecenoic acid + 0.0005 (9E)-tetradecenoic acid + 0.0005 (9Z,12Z,15Z,18Z)-TTA + 0.0005 (9Z,12Z,15Z,18Z,21Z)-TPA + 0.0005 10,13,16,19-docosatetraenoic acid + 0.0005 10,13,16-docosatriynoic acid + 0.0005 12,15,18,21-tetracosatetraenoic acid + 0.0005 13,16,19-docosatrienoic acid + 0.0005 7-palmitoleic acid + 0.0005 8,11-eicosadienoic acid + 0.0005 9-eicosenoic acid + 0.0005 9-heptadecylenic acid + 0.0007 adrenic acid + 0.2125 arachidonate + 0.0005 behenic acid + 0.0005 cerotic acid + 0.0005 cis-cetoleic acid + 0.0005 cis-erucic acid + 0.0005 cis-gondoic acid + 0.0285 cis-vaccenic acid + 0.0459 DHA + 0.0411 dihomo-gamma-linolenate + 0.0067 DPA + 0.0005 eicosanoate + 0.0005 elaidate + 0.0221 EPA + 0.0011 gamma-linolenate + 0.0005 henicosanoic acid + 0.0005 lauric acid + 0.0005 lignocerate + 0.1312 linoleate + 0.0166 linolenate + 0.0005 margaric acid + 0.0005 mead acid + 0.0319 myristic acid + 0.0005 nervonic acid + 0.0005 nonadecylic acid + 0.0619 oleate + 0.0163 omega-3-arachidonic acid + 0.1243 palmitate + 0.0327 palmitolate + 0.0005 pentadecylic acid + 0.0005 physeteric acid + 0.1983 stearate + 0.0025 stearidonic acid + 0.0005 tricosanoic acid + 0.0005 tridecylic acid + 0.0005 ximenic acid  (cytosol)
   Evidence: PMID 16137923

14. HMR_0690
   fatty acid-LD-PS pool (liver tissue) => 0.0005 (10Z)-heptadecenoic acid + 0.0005 (11Z,14Z)-eicosadienoic acid + 0.0005 (11Z,14Z,17Z)-eicosatrienoic acid + 0.0005 (13Z)-eicosenoic acid + 0.0005 (13Z)-octadecenoic acid + 0.0005 (13Z,16Z)-docosadienoic acid + 0.0055 (4Z,7Z,10Z,13Z,16Z)-DPA + 0.0005 (6Z,9Z)-octadecadienoic acid + 0.0005 (6Z,9Z,12Z,15Z,18Z)-TPA + 0.0005 (6Z,9Z,12Z,15Z,18Z,21Z)-THA + 0.0005 (7Z)-octadecenoic acid + 0.0005 (7Z)-tetradecenoic acid + 0.0005 (9E)-tetradecenoic acid + 0.0005 (9Z,12Z,15Z,18Z)-TTA + 0.0005 (9Z,12Z,15Z,18Z,21Z)-TPA + 0.0005 10,13,16,19-docosatetraenoic acid + 0.0005 10,13,16-docosatriynoic acid + 0.0005 12,15,18,21-tetracosatetraenoic acid + 0.0005 13,16,19-docosatrienoic acid + 0.0005 7-palmitoleic acid + 0.0005 8,11-eicosadienoic acid + 0.0005 9-eicosenoic acid + 0.0005 9-heptadecylenic acid + 0.0043 adrenic acid + 0.2005 arachidonate + 0.0005 behenic acid + 0.0005 cerotic acid + 0.0005 cis-cetoleic acid + 0.0005 cis-erucic acid + 0.0005 cis-gondoic acid + 0.0131 cis-vaccenic acid + 0.0931 DHA + 0.0089 dihomo-gamma-linolenate + 0.0329 DPA + 0.0005 eicosanoate + 0.0005 elaidate + 0.0286 EPA + 0.0011 gamma-linolenate + 0.0005 henicosanoic acid + 0.0005 lauric acid + 0.0005 lignocerate + 0.0177 linoleate + 0.0035 linolenate + 0.0005 margaric acid + 0.0005 mead acid + 0.0055 myristic acid + 0.0005 nervonic acid + 0.0005 nonadecylic acid + 0.0323 oleate + 0.0174 omega-3-arachidonic acid + 0.0337 palmitate + 0.0058 palmitolate + 0.0005 pentadecylic acid + 0.0005 physeteric acid + 0.4731 stearate + 0.0025 stearidonic acid + 0.0005 tricosanoic acid + 0.0005 tridecylic acid + 0.0005 ximenic acid  (cytosol)
   Evidence: PMID 16137923

15. HMR_0691
   fatty acid-LD-PI pool (liver tissue) => 0.0005 (10Z)-heptadecenoic acid + 0.0005 (11Z,14Z)-eicosadienoic acid + 0.0005 (11Z,14Z,17Z)-eicosatrienoic acid + 0.0005 (13Z)-eicosenoic acid + 0.0005 (13Z)-octadecenoic acid + 0.0005 (13Z,16Z)-docosadienoic acid + 0.0124 (4Z,7Z,10Z,13Z,16Z)-DPA + 0.0005 (6Z,9Z)-octadecadienoic acid + 0.0005 (6Z,9Z,12Z,15Z,18Z)-TPA + 0.0005 (6Z,9Z,12Z,15Z,18Z,21Z)-THA + 0.0005 (7Z)-octadecenoic acid + 0.0005 (7Z)-tetradecenoic acid + 0.0005 (9E)-tetradecenoic acid + 0.0005 (9Z,12Z,15Z,18Z)-TTA + 0.0005 (9Z,12Z,15Z,18Z,21Z)-TPA + 0.0005 10,13,16,19-docosatetraenoic acid + 0.0005 10,13,16-docosatriynoic acid + 0.0005 12,15,18,21-tetracosatetraenoic acid + 0.0005 13,16,19-docosatrienoic acid + 0.0005 7-palmitoleic acid + 0.0005 8,11-eicosadienoic acid + 0.0005 9-eicosenoic acid + 0.0005 9-heptadecylenic acid + 0.0031 adrenic acid + 0.2118 arachidonate + 0.0005 behenic acid + 0.0005 cerotic acid + 0.0005 cis-cetoleic acid + 0.0005 cis-erucic acid + 0.0005 cis-gondoic acid + 0.0266 cis-vaccenic acid + 0.0269 DHA + 0.0228 dihomo-gamma-linolenate + 0.0101 DPA + 0.0005 eicosanoate + 0.0005 elaidate + 0.0043 EPA + 0.0012 gamma-linolenate + 0.0005 henicosanoic acid + 0.0005 lauric acid + 0.0005 lignocerate + 0.0678 linoleate + 0.0019 linolenate + 0.0005 margaric acid + 0.0005 mead acid + 0.0056 myristic acid + 0.0005 nervonic acid + 0.0005 nonadecylic acid + 0.136 oleate + 0.0179 omega-3-arachidonic acid + 0.0678 palmitate + 0.0053 palmitolate + 0.0005 pentadecylic acid + 0.0005 physeteric acid + 0.3553 stearate + 0.0027 stearidonic acid + 0.0005 tricosanoic acid + 0.0005 tridecylic acid + 0.0005 ximenic acid  (cytosol)
   Evidence: PMID 16137923

16. HMR_1185
   4(R)-hydroxy-dodec-(6Z)-enoate + CoA => (2E)-dodecenoyl-CoA + H+ + O2  (mitochondria)

17. HMR_1227
   4(S)-hydroxy-dodec-(6Z)-enoate + CoA => (2E)-dodecenoyl-CoA + H+ + O2  (mitochondria)

18. HMR_5233
   HDL remnant => 2 apoA1 + 30 H+ + 90 PC-LD pool + 25 PE-LD pool + 30 PS-LD pool + 75 SM pool  (lysosome)

19. HMR_5234
   2 apoA1 + 20 cholesterol + 160 cholesterol-ester pool + 30 H+ + 90 PC-LD pool + 25 PE-LD pool + 30 PS-LD pool + 75 SM pool => HDL  (endoplasmic reticulum)

20. HMR_5238
   LDL remnant => 25 2-lysolecithin pool + apoB100 + 110 CDP-diacylglycerol-LD-PI pool + 220 H+ + 425 PC-LD pool + 30 PE-LD pool + 160 SM pool  (lysosome)

21. HMR_5239
   25 2-lysolecithin pool + apoB100 + 110 CDP-diacylglycerol-LD-PI pool + 680 cholesterol + 1515 cholesterol-ester pool + 220 H+ + 425 PC-LD pool + 30 PE-LD pool + 160 SM pool => LDL  (endoplasmic reticulum)

22. HMR_5243
   VLDL remnant => 165 2-lysolecithin pool + apoB100 + 7 apoE + 500 cholesterol + 1645 cholesterol-ester pool + H+ + 2165 PC-LD pool + 185 PE-LD pool + PI pool + 755 SM pool  (lysosome)

23. cholesterol-ester pool formation and breakdown (HMR_10037)
   cholesterol-ester pool <=> 0.0004 cholesterol-ester-10,13,16,19-docosa + 0.0004 cholesterol-ester-10,13,16-docosa + 0.0004 cholesterol-ester-10-hepta + 0.0004 cholesterol-ester-11,14,17-eico + 0.0004 cholesterol-ester-11,14-eicosa + 0.0004 cholesterol-ester-11-docose + 0.0004 cholesterol-ester-11-eico + 0.0004 cholesterol-ester-12,15,18,21-tetracosa + 0.0004 cholesterol-ester-13,16,19-doco + 0.0004 cholesterol-ester-13,16-docosa + 0.0004 cholesterol-ester-13-docose + 0.0004 cholesterol-ester-13-eicose + 0.0004 cholesterol-ester-13-octade + 0.0004 cholesterol-ester-15-tetra + 0.0278 cholesterol-ester-4,7,10,13,16,19-doco + 0.0038 cholesterol-ester-4,7,10,13,16-docosa + 0.0116 cholesterol-ester-5,8,11,14,17-eico + 0.0004 cholesterol-ester-5,8,11-eico + 0.0004 cholesterol-ester-5-tetra + 0.0004 cholesterol-ester-6,9,12,15,18,21-tetra + 0.0004 cholesterol-ester-6,9,12,15,18-tetraco + 0.0025 cholesterol-ester-6,9,12,15-octa + 0.0004 cholesterol-ester-6,9-octa + 0.0059 cholesterol-ester-7,10,13,16,19-docosa + 0.0014 cholesterol-ester-7,10,13,16-docosa + 0.0004 cholesterol-ester-7-hexa + 0.0004 cholesterol-ester-7-octade + 0.0004 cholesterol-ester-7-tetrade + 0.0115 cholesterol-ester-8,11,14,17-eico + 0.0004 cholesterol-ester-8,11-eico + 0.0004 cholesterol-ester-9,12,15,18,21-tetra + 0.0004 cholesterol-ester-9,12,15,18-tetraco + 0.0004 cholesterol-ester-9-eicose + 0.0004 cholesterol-ester-9-heptade + 0.0004 cholesterol-ester-9-octa + 0.0004 cholesterol-ester-9-tetrade + 0.1083 cholesterol-ester-arach + 0.025 cholesterol-ester-cis-vac + 0.0215 cholesterol-ester-dihomo-gamma + 0.0004 cholesterol-ester-docosa + 0.0004 cholesterol-ester-eico + 0.0029 cholesterol-ester-gamma-lin + 0.0004 cholesterol-ester-heneico + 0.0004 cholesterol-ester-hepta + 0.0004 cholesterol-ester-hexacosa + 0.0004 cholesterol-ester-hexecose + 0.0004 cholesterol-ester-laur + 0.1915 cholesterol-ester-lin + 0.0084 cholesterol-ester-linolen + 0.0133 cholesterol-ester-myrist + 0.0004 cholesterol-ester-nanode + 0.1545 cholesterol-ester-ol + 0.222 cholesterol-ester-palm + 0.0219 cholesterol-ester-palmn + 0.0004 cholesterol-ester-penta + 0.1498 cholesterol-ester-stea + 0.0004 cholesterol-ester-tetraco + 0.0004 cholesterol-ester-trico + 0.0004 cholesterol-ester-tridec  (lysosome)

24. HMR_5244
   165 2-lysolecithin pool + apoB100 + 7 apoE + 500 cholesterol + 1645 cholesterol-ester pool + H+ + 2165 PC-LD pool + 185 PE-LD pool + PI pool + 755 SM pool + 10385 TAG-VLDL pool => VLDL  (endoplasmic reticulum)

25. HMR_5247
   chylomicron remnant => 2-lysolecithin pool + apoB48 + apoE + 2 cholesterol + 3 cholesterol-ester pool + 2 H+ + PC-LD pool + PE-LD pool + PI pool + PS-LD pool + SM pool + 90 TAG-chylomicron pool  (lysosome)

26. HMR_5257
   fatty acid-LD-PC pool (liver tissue) => 0.0005 (10Z)-heptadecenoic acid + 0.0005 (11Z,14Z)-eicosadienoic acid + 0.0005 (11Z,14Z,17Z)-eicosatrienoic acid + 0.0005 (13Z)-eicosenoic acid + 0.0005 (13Z)-octadecenoic acid + 0.0005 (13Z,16Z)-docosadienoic acid + 0.0039 (4Z,7Z,10Z,13Z,16Z)-DPA + 0.0005 (6Z,9Z)-octadecadienoic acid + 0.0005 (6Z,9Z,12Z,15Z,18Z)-TPA + 0.0005 (6Z,9Z,12Z,15Z,18Z,21Z)-THA + 0.0005 (7Z)-octadecenoic acid + 0.0005 (7Z)-tetradecenoic acid + 0.0005 (9E)-tetradecenoic acid + 0.0005 (9Z,12Z,15Z,18Z)-TTA + 0.0005 (9Z,12Z,15Z,18Z,21Z)-TPA + 0.0005 10,13,16,19-docosatetraenoic acid + 0.0005 10,13,16-docosatriynoic acid + 0.0005 12,15,18,21-tetracosatetraenoic acid + 0.0005 13,16,19-docosatrienoic acid + 0.0005 7-palmitoleic acid + 0.0005 8,11-eicosadienoic acid + 0.0005 9-eicosenoic acid + 0.0005 9-heptadecylenic acid + 0.0011 adrenic acid + 0.0709 arachidonate + 0.0005 behenic acid + 0.0005 cerotic acid + 0.0005 cis-cetoleic acid + 0.0005 cis-erucic acid + 0.0005 cis-gondoic acid + 0.0271 cis-vaccenic acid + 0.0252 DHA + 0.0228 dihomo-gamma-linolenate + 0.0056 DPA + 0.0005 eicosanoate + 0.0005 elaidate + 0.0109 EPA + 0.0036 gamma-linolenate + 0.0005 henicosanoic acid + 0.0005 lauric acid + 0.0005 lignocerate + 0.2479 linoleate + 0.0047 linolenate + 0.0005 margaric acid + 0.0005 mead acid + 0.0054 myristic acid + 0.0005 nervonic acid + 0.0005 nonadecylic acid + 0.1143 oleate + 0.0178 omega-3-arachidonic acid + 0.2781 palmitate + 0.0105 palmitolate + 0.0005 pentadecylic acid + 0.0005 physeteric acid + 0.1271 stearate + 0.0026 stearidonic acid + 0.0005 tricosanoic acid + 0.0005 tridecylic acid + 0.0005 ximenic acid  (endoplasmic reticulum)
   Evidence: PMID 16137923

27. Fatty acid pool formation and breakdown (HMR_10034)
   fatty acid pool <=> 0.0004 (10Z)-heptadecenoic acid + 0.0004 (11Z,14Z)-eicosadienoic acid + 0.0004 (11Z,14Z,17Z)-eicosatrienoic acid + 0.0004 (13Z)-eicosenoic acid + 0.0004 (13Z)-octadecenoic acid + 0.0004 (13Z,16Z)-docosadienoic acid + 0.0038 (4Z,7Z,10Z,13Z,16Z)-DPA + 0.0004 (6Z,9Z)-octadecadienoic acid + 0.0004 (6Z,9Z,12Z,15Z,18Z)-TPA + 0.0004 (6Z,9Z,12Z,15Z,18Z,21Z)-THA + 0.0004 (7Z)-octadecenoic acid + 0.0004 (7Z)-tetradecenoic acid + 0.0004 (9E)-tetradecenoic acid + 0.0004 (9Z,12Z,15Z,18Z)-TTA + 0.0004 (9Z,12Z,15Z,18Z,21Z)-TPA + 0.0004 10,13,16,19-docosatetraenoic acid + 0.0004 10,13,16-docosatriynoic acid + 0.0004 12,15,18,21-tetracosatetraenoic acid + 0.0004 13,16,19-docosatrienoic acid + 0.0004 7-palmitoleic acid + 0.0004 8,11-eicosadienoic acid + 0.0004 9-eicosenoic acid + 0.0004 9-heptadecylenic acid + 0.0014 adrenic acid + 0.1083 arachidonate + 0.0004 behenic acid + 0.0004 cerotic acid + 0.0004 cis-cetoleic acid + 0.0004 cis-erucic acid + 0.0004 cis-gondoic acid + 0.025 cis-vaccenic acid + 0.0278 DHA + 0.0215 dihomo-gamma-linolenate + 0.0059 DPA + 0.0004 eicosanoate + 0.0004 elaidate + 0.0116 EPA + 0.0029 gamma-linolenate + 0.0004 henicosanoic acid + 0.0004 lauric acid + 0.0004 lignocerate + 0.1915 linoleate + 0.0084 linolenate + 0.0004 margaric acid + 0.0004 mead acid + 0.0133 myristic acid + 0.0004 nervonic acid + 0.0004 nonadecylic acid + 0.1545 oleate + 0.0115 omega-3-arachidonic acid + 0.222 palmitate + 0.0219 palmitolate + 0.0004 pentadecylic acid + 0.0004 physeteric acid + 0.1498 stearate + 0.0025 stearidonic acid + 0.0004 tricosanoic acid + 0.0004 tridecylic acid + 0.0004 ximenic acid  (endoplasmic reticulum)

28. HMR_9022
   TAG-extraction => 0.5 TAG-chylomicron pool + 0.5 TAG-VLDL pool  (extracellular)

29. 1-acylglycerol-3-phosphate pool formation and breakdown (HMR_10035)
   1-acylglycerol-3P pool <=> 0.0004 1-acylglycerol-3P-10,13,16,19-doco + 0.0004 1-acylglycerol-3P-10,13,16-docosa + 0.0004 1-acylglycerol-3P-10-heptade + 0.0004 1-acylglycerol-3P-11,14,17-eico + 0.0004 1-acylglycerol-3P-11,14-eicosa + 0.0004 1-acylglycerol-3P-11-docose + 0.0004 1-acylglycerol-3P-11-eico + 0.0004 1-acylglycerol-3P-12,15,18,21-tetra + 0.0004 1-acylglycerol-3P-13,16,19-doco + 0.0004 1-acylglycerol-3P-13,16-docosa + 0.0004 1-acylglycerol-3P-13-docose + 0.0004 1-acylglycerol-3P-13-eicose + 0.0004 1-acylglycerol-3P-13-octade + 0.0004 1-acylglycerol-3P-15-tetra + 0.0278 1-acylglycerol-3P-4,7,10,13,16,19-doco + 0.0038 1-acylglycerol-3P-4,7,10,13,16-docosa + 0.0116 1-acylglycerol-3P-5,8,11,14,17-eico + 0.0004 1-acylglycerol-3P-5,8,11-eico + 0.0004 1-acylglycerol-3P-5-tetrade + 0.0004 1-acylglycerol-3P-6,9,12,15,18,21-tetra + 0.0004 1-acylglycerol-3P-6,9,12,15,18-tetraco + 0.0025 1-acylglycerol-3P-6,9,12,15-octa + 0.0004 1-acylglycerol-3P-6,9-octa + 0.0059 1-acylglycerol-3P-7,10,13,16,19-docosa + 0.0014 1-acylglycerol-3P-7,10,13,16-docosa + 0.0004 1-acylglycerol-3P-7-hexade + 0.0004 1-acylglycerol-3P-7-octade + 0.0004 1-acylglycerol-3P-7-tetrade + 0.0115 1-acylglycerol-3P-8,11,14,17-eico + 0.0004 1-acylglycerol-3P-8,11-eico + 0.0004 1-acylglycerol-3P-9,12,15,18,21-tetra + 0.0004 1-acylglycerol-3P-9,12,15,18-tetraco + 0.0004 1-acylglycerol-3P-9-eicose + 0.0004 1-acylglycerol-3P-9-heptade + 0.0004 1-acylglycerol-3P-9-octade + 0.0004 1-acylglycerol-3P-9-tetrade + 0.1083 1-acylglycerol-3P-arach + 0.025 1-acylglycerol-3P-cis-vac + 0.0215 1-acylglycerol-3P-dihomo-gamma + 0.0004 1-acylglycerol-3P-docosa + 0.0004 1-acylglycerol-3P-eico + 0.0029 1-acylglycerol-3P-gamma-lin + 0.0004 1-acylglycerol-3P-heneico + 0.0004 1-acylglycerol-3P-heptade + 0.0004 1-acylglycerol-3P-hexacosa + 0.0004 1-acylglycerol-3P-hexecose + 0.0004 1-acylglycerol-3P-laur + 0.1915 1-acylglycerol-3P-lin + 0.0084 1-acylglycerol-3P-linolen + 0.0133 1-acylglycerol-3P-myrist + 0.0004 1-acylglycerol-3P-nanode + 0.1545 1-acylglycerol-3P-ol + 0.222 1-acylglycerol-3P-palm + 0.0219 1-acylglycerol-3P-palmn + 0.0004 1-acylglycerol-3P-pentade + 0.1498 1-acylglycerol-3P-stea + 0.0004 1-acylglycerol-3P-tetraco + 0.0004 1-acylglycerol-3P-trico + 0.0004 1-acylglycerol-3P-tridec  (cytosol)

30. HMR_0555
   0.0001 1-acylglycerol-3P-10,13,16,19-doco + 0.0001 1-acylglycerol-3P-10,13,16-docosa + 0.0001 1-acylglycerol-3P-10-heptade + 0.0001 1-acylglycerol-3P-11,14,17-eico + 0.0001 1-acylglycerol-3P-11,14-eicosa + 0.0001 1-acylglycerol-3P-11-docose + 0.0001 1-acylglycerol-3P-11-eico + 0.0001 1-acylglycerol-3P-12,15,18,21-tetra + 0.0001 1-acylglycerol-3P-13,16,19-doco + 0.0001 1-acylglycerol-3P-13,16-docosa + 0.0001 1-acylglycerol-3P-13-docose + 0.0001 1-acylglycerol-3P-13-eicose + 0.0001 1-acylglycerol-3P-13-octade + 0.0001 1-acylglycerol-3P-15-tetra + 0.0005 1-acylglycerol-3P-4,7,10,13,16,19-doco + 0.0001 1-acylglycerol-3P-4,7,10,13,16-docosa + 0.0013 1-acylglycerol-3P-5,8,11,14,17-eico + 0.0001 1-acylglycerol-3P-5,8,11-eico + 0.0001 1-acylglycerol-3P-5-tetrade + 0.0001 1-acylglycerol-3P-6,9,12,15,18,21-tetra + 0.0001 1-acylglycerol-3P-6,9,12,15,18-tetraco + 0.0028 1-acylglycerol-3P-6,9,12,15-octa + 0.0001 1-acylglycerol-3P-6,9-octa + 0.0017 1-acylglycerol-3P-7,10,13,16,19-docosa + 0.0001 1-acylglycerol-3P-7,10,13,16-docosa + 0.0286 1-acylglycerol-3P-7-hexade + 0.0001 1-acylglycerol-3P-7-octade + 0.0001 1-acylglycerol-3P-7-tetrade + 0.0001 1-acylglycerol-3P-8,11,14,17-eico + 0.0001 1-acylglycerol-3P-8,11-eico + 0.0001 1-acylglycerol-3P-9,12,15,18,21-tetra + 0.0001 1-acylglycerol-3P-9,12,15,18-tetraco + 0.0001 1-acylglycerol-3P-9-eicose + 0.0001 1-acylglycerol-3P-9-heptade + 0.0001 1-acylglycerol-3P-9-octade + 0.0001 1-acylglycerol-3P-9-tetrade + 0.0024 1-acylglycerol-3P-arach + 0.0208 1-acylglycerol-3P-cis-vac + 0.0013 1-acylglycerol-3P-dihomo-gamma + 0.0001 1-acylglycerol-3P-docosa + 0.0001 1-acylglycerol-3P-eico + 0.0048 1-acylglycerol-3P-gamma-lin + 0.0001 1-acylglycerol-3P-heneico + 0.0001 1-acylglycerol-3P-heptade + 0.0001 1-acylglycerol-3P-hexacosa + 0.0001 1-acylglycerol-3P-hexecose + 0.0001 1-acylglycerol-3P-laur + 0.0741 1-acylglycerol-3P-lin + 0.0037 1-acylglycerol-3P-linolen + 0.0096 1-acylglycerol-3P-myrist + 0.0001 1-acylglycerol-3P-nanode + 0.122 1-acylglycerol-3P-ol + 0.64 1-acylglycerol-3P-palm + 0.0001 1-acylglycerol-3P-palmn + 0.0001 1-acylglycerol-3P-pentade + 0.082 1-acylglycerol-3P-stea + 0.0001 1-acylglycerol-3P-tetraco + 0.0001 1-acylglycerol-3P-trico + 0.0001 1-acylglycerol-3P-tridec => 1-acylglycerol-3P-LD-TG1 pool (liver tissue)  (cytosol)
   Evidence: PMID 16137923

31. HMR_0556
   0.0005 1-acylglycerol-3P-10,13,16,19-doco + 0.0005 1-acylglycerol-3P-10,13,16-docosa + 0.0005 1-acylglycerol-3P-10-heptade + 0.0005 1-acylglycerol-3P-11,14,17-eico + 0.0005 1-acylglycerol-3P-11,14-eicosa + 0.0005 1-acylglycerol-3P-11-docose + 0.0005 1-acylglycerol-3P-11-eico + 0.0005 1-acylglycerol-3P-12,15,18,21-tetra + 0.0005 1-acylglycerol-3P-13,16,19-doco + 0.0005 1-acylglycerol-3P-13,16-docosa + 0.0005 1-acylglycerol-3P-13-docose + 0.0005 1-acylglycerol-3P-13-eicose + 0.0005 1-acylglycerol-3P-13-octade + 0.0005 1-acylglycerol-3P-15-tetra + 0.0252 1-acylglycerol-3P-4,7,10,13,16,19-doco + 0.0039 1-acylglycerol-3P-4,7,10,13,16-docosa + 0.0109 1-acylglycerol-3P-5,8,11,14,17-eico + 0.0005 1-acylglycerol-3P-5,8,11-eico + 0.0005 1-acylglycerol-3P-5-tetrade + 0.0005 1-acylglycerol-3P-6,9,12,15,18,21-tetra + 0.0005 1-acylglycerol-3P-6,9,12,15,18-tetraco + 0.0026 1-acylglycerol-3P-6,9,12,15-octa + 0.0005 1-acylglycerol-3P-6,9-octa + 0.0056 1-acylglycerol-3P-7,10,13,16,19-docosa + 0.0011 1-acylglycerol-3P-7,10,13,16-docosa + 0.0105 1-acylglycerol-3P-7-hexade + 0.0005 1-acylglycerol-3P-7-octade + 0.0005 1-acylglycerol-3P-7-tetrade + 0.0178 1-acylglycerol-3P-8,11,14,17-eico + 0.0005 1-acylglycerol-3P-8,11-eico + 0.0005 1-acylglycerol-3P-9,12,15,18,21-tetra + 0.0005 1-acylglycerol-3P-9,12,15,18-tetraco + 0.0005 1-acylglycerol-3P-9-eicose + 0.0005 1-acylglycerol-3P-9-heptade + 0.0005 1-acylglycerol-3P-9-octade + 0.0005 1-acylglycerol-3P-9-tetrade + 0.0709 1-acylglycerol-3P-arach + 0.0271 1-acylglycerol-3P-cis-vac + 0.0228 1-acylglycerol-3P-dihomo-gamma + 0.0005 1-acylglycerol-3P-docosa + 0.0005 1-acylglycerol-3P-eico + 0.0036 1-acylglycerol-3P-gamma-lin + 0.0005 1-acylglycerol-3P-heneico + 0.0005 1-acylglycerol-3P-heptade + 0.0005 1-acylglycerol-3P-hexacosa + 0.0005 1-acylglycerol-3P-hexecose + 0.0005 1-acylglycerol-3P-laur + 0.2479 1-acylglycerol-3P-lin + 0.0047 1-acylglycerol-3P-linolen + 0.0054 1-acylglycerol-3P-myrist + 0.0005 1-acylglycerol-3P-nanode + 0.1143 1-acylglycerol-3P-ol + 0.2781 1-acylglycerol-3P-palm + 0.0005 1-acylglycerol-3P-palmn + 0.0005 1-acylglycerol-3P-pentade + 0.1271 1-acylglycerol-3P-stea + 0.0005 1-acylglycerol-3P-tetraco + 0.0005 1-acylglycerol-3P-trico + 0.0005 1-acylglycerol-3P-tridec => 1-acylglycerol-3P-LD-PC pool (liver tissue)  (cytosol)
   Evidence: PMID 16137924

32. HMR_0557
   0.0005 1-acylglycerol-3P-10,13,16,19-doco + 0.0005 1-acylglycerol-3P-10,13,16-docosa + 0.0005 1-acylglycerol-3P-10-heptade + 0.0005 1-acylglycerol-3P-11,14,17-eico + 0.0005 1-acylglycerol-3P-11,14-eicosa + 0.0005 1-acylglycerol-3P-11-docose + 0.0005 1-acylglycerol-3P-11-eico + 0.0005 1-acylglycerol-3P-12,15,18,21-tetra + 0.0005 1-acylglycerol-3P-13,16,19-doco + 0.0005 1-acylglycerol-3P-13,16-docosa + 0.0005 1-acylglycerol-3P-13-docose + 0.0005 1-acylglycerol-3P-13-eicose + 0.0005 1-acylglycerol-3P-13-octade + 0.0005 1-acylglycerol-3P-15-tetra + 0.0459 1-acylglycerol-3P-4,7,10,13,16,19-doco + 0.0052 1-acylglycerol-3P-4,7,10,13,16-docosa + 0.0221 1-acylglycerol-3P-5,8,11,14,17-eico + 0.0005 1-acylglycerol-3P-5,8,11-eico + 0.0005 1-acylglycerol-3P-5-tetrade + 0.0005 1-acylglycerol-3P-6,9,12,15,18,21-tetra + 0.0005 1-acylglycerol-3P-6,9,12,15,18-tetraco + 0.0025 1-acylglycerol-3P-6,9,12,15-octa + 0.0005 1-acylglycerol-3P-6,9-octa + 0.0067 1-acylglycerol-3P-7,10,13,16,19-docosa + 0.0007 1-acylglycerol-3P-7,10,13,16-docosa + 0.0327 1-acylglycerol-3P-7-hexade + 0.0005 1-acylglycerol-3P-7-octade + 0.0005 1-acylglycerol-3P-7-tetrade + 0.0163 1-acylglycerol-3P-8,11,14,17-eico + 0.0005 1-acylglycerol-3P-8,11-eico + 0.0005 1-acylglycerol-3P-9,12,15,18,21-tetra + 0.0005 1-acylglycerol-3P-9,12,15,18-tetraco + 0.0005 1-acylglycerol-3P-9-eicose + 0.0005 1-acylglycerol-3P-9-heptade + 0.0005 1-acylglycerol-3P-9-octade + 0.0005 1-acylglycerol-3P-9-tetrade + 0.2125 1-acylglycerol-3P-arach + 0.0285 1-acylglycerol-3P-cis-vac + 0.0411 1-acylglycerol-3P-dihomo-gamma + 0.0005 1-acylglycerol-3P-docosa + 0.0005 1-acylglycerol-3P-eico + 0.0011 1-acylglycerol-3P-gamma-lin + 0.0005 1-acylglycerol-3P-heneico + 0.0005 1-acylglycerol-3P-heptade + 0.0005 1-acylglycerol-3P-hexacosa + 0.0005 1-acylglycerol-3P-hexecose + 0.0005 1-acylglycerol-3P-laur + 0.1312 1-acylglycerol-3P-lin + 0.0166 1-acylglycerol-3P-linolen + 0.0319 1-acylglycerol-3P-myrist + 0.0005 1-acylglycerol-3P-nanode + 0.0619 1-acylglycerol-3P-ol + 0.1243 1-acylglycerol-3P-palm + 0.0005 1-acylglycerol-3P-palmn + 0.0005 1-acylglycerol-3P-pentade + 0.1983 1-acylglycerol-3P-stea + 0.0005 1-acylglycerol-3P-tetraco + 0.0005 1-acylglycerol-3P-trico + 0.0005 1-acylglycerol-3P-tridec => 1-acylglycerol-3P-LD-PE pool (liver tissue)  (cytosol)
   Evidence: PMID 16137925